Tyrosine, Tryptophan, and Phenylalanine Metabolism in Stackebrandtia nassauensis DSM 44728
Subsystem of EMBL GEMs Stackebrandtia nassauensis DSM 44728, a genome-scale metabolic model of Stackebrandtia nassauensis DSM 44728. It holds 19 reactions and 25 genes.
The model file names no subsystems; reactions are grouped by the subsystem or pathway that their identifiers have in BiGG, VMH, KEGG or MetaCyc, so a group may be only a fragment of its pathway.

reaction | equation | compartment | EC | gene rule | PMID
DDPA: 3-deoxy-D-arabino-heptulosonate 7-phosphate synthetase | D-Erythrose 4-phosphate + H2O + Phosphoenolpyruvate → 2-Dehydro-3-deoxy-D-arabino-heptonate 7-phosphate + Phosphate | cytosol | 2.5.1.54 | WP_013018584.1 or WP_013019734.1 or WP_013020246.1 | -
DHQS: 3-dehydroquinate synthase | 2-Dehydro-3-deoxy-D-arabino-heptonate 7-phosphate → 3-Dehydroquinate + Phosphate | cytosol | 4.2.3.4 | WP_013018240.1 or WP_013018384.1 | -
DHQTi: 3-dehydroquinate dehydratase, irreversible | 3-Dehydroquinate → 3-Dehydroshikimate + H2O | cytosol | 4.2.1.10 | WP_013018385.1 | -
SHK3Dr: Shikimate dehydrogenase | 3-Dehydroshikimate + H+ + NADPH ⇌ NADP+ + Shikimate | cytosol | 1.1.1.282 | WP_013020300.1 or WP_083787362.1 | -
SHKK: Shikimate kinase | ATP + Shikimate → ADP + H+ + Shikimate 5-phosphate | cytosol | 2.7.1.71 | WP_013018240.1 | -
PSCVT: 3-phosphoshikimate 1-carboxyvinyltransferase | Phosphoenolpyruvate + Shikimate 5-phosphate ⇌ 5-O-(1-Carboxyvinyl)-3-phosphoshikimate + Phosphate | cytosol | 2.5.1.19 | WP_013020398.1 | -
CHORS: Chorismate synthase | 5-O-(1-Carboxyvinyl)-3-phosphoshikimate → Chorismate + Phosphate | cytosol | 4.2.3.5 | WP_041624931.1 | -
ANS: Anthranilate synthase | Chorismate + L-Glutamine → Anthranilate + L-Glutamate + H+ + Pyruvate | cytosol | 4.1.3.27 | WP_013021329.1 or (WP_013015970.1 and WP_013021329.1) | -
ANPRT: Anthranilate phosphoribosyltransferase | Anthranilate + 5-Phospho-alpha-D-ribose 1-diphosphate → Diphosphate + N-(5-Phospho-D-ribosyl)anthranilate | cytosol | 2.4.2.18 | WP_013019344.1 or WP_013021329.1 | -
PRAIi: Phosphoribosylanthranilate isomerase (irreversible) | N-(5-Phospho-D-ribosyl)anthranilate → 1-(2-Carboxyphenylamino)-1-deoxy-D-ribulose 5-phosphate | cytosol | 5.3.1.24 | WP_013019215.1 | -
IGPS: Indole-3-glycerol-phosphate synthase | 1-(2-Carboxyphenylamino)-1-deoxy-D-ribulose 5-phosphate + H+ → C'-(3-Indolyl)-glycerol 3-phosphate + CO2 + H2O | cytosol | 4.1.1.48 | WP_041625990.1 | -
TRPS1: Tryptophan synthase (indoleglycerol phosphate) | C'-(3-Indolyl)-glycerol 3-phosphate + L-Serine → Glyceraldehyde 3-phosphate + H2O + L-Tryptophan | cytosol | 4.2.1.20 | WP_013017763.1 and WP_013017764.1 | -
TRPS3: Tryptophan synthase (indoleglycerol phosphate) | C'-(3-Indolyl)-glycerol 3-phosphate → Glyceraldehyde 3-phosphate + Indole | cytosol | 4.2.1.20 | WP_013017763.1 and WP_013017764.1 | -
TRPS2: Tryptophan synthase (indole) | Indole + L-Serine → H2O + L-Tryptophan | cytosol | 4.2.1.20 | WP_013017763.1 and WP_013017764.1 | -
PHETA1: Phenylalanine transaminase | 2-Oxoglutarate + L-Phenylalanine ⇌ L-Glutamate + Phenylpyruvate | cytosol | 2.6.1.9 | WP_013015580.1 or WP_013017765.1 or WP_013019394.1 or WP_013019407.1 or WP_013020162.1 or WP_013020704.1 | -
TYRTA: Tyrosine transaminase | 2-Oxoglutarate + L-Tyrosine ⇌ 3-(4-Hydroxyphenyl)pyruvate + L-Glutamate | cytosol | 2.6.1.1, 2.6.1.5, 2.6.1.57 | WP_013017765.1 or WP_013019394.1 or WP_013019407.1 or WP_013020162.1 or WP_013020704.1 | -
CHORM: Chorismate mutase | Chorismate → Prephenate | cytosol | 5.4.99.5 | - | -
PPND: Prephenate dehydrogenase | NAD+ + Prephenate → 3-(4-Hydroxyphenyl)pyruvate + CO2 + NADH | cytosol | 1.3.1.12 | WP_013015526.1 | -
PPNDH: Prephenate dehydratase | H+ + Prephenate → CO2 + H2O + Phenylpyruvate | cytosol | 4.2.1.91 | WP_013021588.1 | -

Genes: WP_013019344.1, WP_013021329.1, WP_013015970.1, WP_041624931.1, WP_013018584.1, WP_013019734.1, WP_013020246.1, WP_013018240.1, WP_013018384.1, WP_013018385.1, WP_041625990.1, WP_013015580.1, WP_013017765.1, WP_013019394.1, WP_013019407.1, WP_013020162.1, WP_013020704.1, WP_013015526.1, WP_013021588.1, WP_013019215.1, WP_013020398.1, WP_013020300.1, WP_083787362.1, WP_013017763.1, WP_013017764.1